MapMan bin: Chromatin organisation > nucleosome remodeling > SWR1 chromatin remodeling complex > SWR1/NuA4-complexes shared module
Species: Cardamine hirsuta
Database: MapMan bin assignment (PLAZA 5.0)
Identifier: 12.4.4.7
Parent bin: Chromatin organisation > nucleosome remodeling > SWR1 chromatin remodeling complex
Child terms with annotated genes: Chromatin organisation > nucleosome remodeling > SWR1 chromatin remodeling complex > SWR1/NuA4-complexes shared module > component ARP4 (1); Chromatin organisation > nucleosome remodeling > SWR1 chromatin remodeling complex > SWR1/NuA4-complexes shared module > component YAF9 (2); Chromatin organisation > nucleosome remodeling > SWR1 chromatin remodeling complex > SWR1/NuA4-complexes shared module > recruitment factor component SWC4 (1)

Chromatin organisation > nucleosome remodeling > SWR1 chromatin remodeling complex > SWR1/NuA4-complexes shared module > component ARP4 (1):
CARHR019060

Chromatin organisation > nucleosome remodeling > SWR1 chromatin remodeling complex > SWR1/NuA4-complexes shared module > component YAF9 (2):
CARHR108490 CARHR176430

Chromatin organisation > nucleosome remodeling > SWR1 chromatin remodeling complex > SWR1/NuA4-complexes shared module > recruitment factor component SWC4 (1):
CARHR142600
